Ethylene biosynthesis from methionine

Organism: Nymphaea colorata
Source: Plant Reactome R-NCO-1119334; GO: ethylene biosynthetic process (GO:0009693)

Inferred computationally, by protein orthology, from the curated rice pathway; names of forms and residue numbers follow that pathway's proteins.

Parent pathway: Ethylene biosynthesis and signaling

Steps in order:

Reaction 1: Methionine adenosyltransferase
Inputs: L-Met + ATP + H2O
Outputs: AdoMet + Pi + PPi
Takes place in: cytosol
Enzyme or catalyst: NC10G0165680, methionine adenosyltransferase activity (EC 2.5.1.6)
Where:
  L-Met = L-methionine zwitterion
  AdoMet = S-adenosyl-L-methionine zwitterion
Follows, from another pathway: 5-methyltetrahydropteroyltriglutamate--homocysteine S-methyltransferase (in S-adenosyl-L-methionine cycle)
Next: step 2

Reaction 2: 1-aminocyclopropane-1-carboxylate synthase
Inputs: AdoMet
Outputs: 5'-methylthioadenosine + 1-aminocyclopropane-1-carboxylate
Takes place in: cytosol
Enzyme or catalyst: aminocyclopropane carboxylate synthetase, 1-aminocyclopropane-1-carboxylate synthase activity (EC 4.4.1.14)
Where:
  5'-methylthioadenosine = 5'-S-methyl-5'-thioadenosine
  1-aminocyclopropane-1-carboxylate = 1-aminocyclopropanecarboxylic acid
  aminocyclopropane carboxylate synthetase = any of Homologues of aminocyclopropane carboxylase synthase (LOC_OS01G09700.1), Homologues of aminocyclopropane carboxylase synthase (LOC_OS03G51740.1)
  Homologues of aminocyclopropane carboxylase synthase (LOC_OS01G09700.1) = any of NC6G0252250, NC1G0132250
  Homologues of aminocyclopropane carboxylase synthase (LOC_OS03G51740.1) = any of NC9G0170140, NC3G0228240
Next: step 3
Leads on, in another pathway, to: Methylthioadenosine nucleosidase (in Methionine salvage pathway)

Reaction 3: 1-aminocyclopropane-1-carboxylate oxidase
Inputs: 1-aminocyclopropane-1-carboxylate + AscH- + O2
Outputs: CO2 + H2O + L-dehydro-ascorbate + ethylene + HCN
Takes place in: cytosol
Enzyme or catalyst: Homologues of 1-aminocyclopropane-1-carboxylate oxidase protein (LOC_OS09G27820.1), 1-aminocyclopropane-1-carboxylate oxidase activity (EC 1.14.17.4)
Where:
  AscH- = L-ascorbate
  ethylene = ethene
  HCN = hydrogen cyanide
  Homologues of 1-aminocyclopropane-1-carboxylate oxidase protein (LOC_OS09G27820.1) = any of NC7G0308410, NC6G0257770

Genes (7): NC10G0165680, NC1G0132250, NC3G0228240, NC6G0252250, NC6G0257770, NC7G0308410, NC9G0170140